# Phagosome - Solea solea (common sole)
KEGG pathway ssoe04145
Organism: Solea solea (common sole) (Eukaryotes > Animals > Fishes > other Teleostei)
The steps and any description are KEGG's general ones. This genome's genes are matched to them by orthology.
Class: Cellular Processes > Transport and catabolism

[Interactions and regulation (reference wiring, genes placed by orthology)]
  The complex of eea1 + rab5aa group (rab5aa, rab5ab, rab5b, rab5c, 131448810 [RAB5C]) binds pik3c3.
  The complex of dync1h1 group (dync1h1, dync2h1, dync1i2a, dync1i1a, 131460401 [DYNC1I]) + 131460391 [RAB7A]/131461304 [RAB7A] + rilp binds the complex of tuba5 group (tuba5, tuba1a, 131441226 [TUBA], 131446569 [TUBA], 131446809 [TUBA], 131448511 [TUBA], 131449054 [TUBA], 131450512 [TUBA], 131453742 [TUBA], 131455312 [TUBA], 131455313 [TUBA], 131463680 [TUBA], 131463774 [TUBA], 131463775 [TUBA], 131468160 [TUBA], 131468337 [TUBA], 131468803 [TUBA], 131469234 [TUBA]) + tubb6 group (tubb6, tubb1, tubb5, tubb4bl, 131444512 [TUBB], 131447851 [TUBB], 131464206 [TUBB], 131466601 [TUBB], zgc:65894, 131474802 [TUBB], 131475994 [TUBB], 131476051 [TUBB], 131476054 [TUBB], 131476055 [TUBB], 131476066 [TUBB]).
  tuba5 group binds tubb6 group.

[Genes]
  pik3c3 (131457153): (RefSeq) phosphatidylinositol 3-kinase catalytic subunit type 3 isoform X1 [K00914; EC 2.7.1.137]
  pikfyve (131447462): (RefSeq) 1-phosphatidylinositol 3-phosphate 5-kinase isoform X1 [K00921; EC 2.7.1.150]
  pik3cb (131462555): (RefSeq) phosphatidylinositol 4,5-bisphosphate 3-kinase catalytic subunit beta isoform [K00922; EC 2.7.1.153]
  131463848: phosphatidylinositol 4,5-bisphosphate 3-kinase catalytic subunit alpha isoform [K00922; EC 2.7.1.153]
  pik3ca (131466212): (RefSeq) phosphatidylinositol 4,5-bisphosphate 3-kinase catalytic subunit alpha isoform isoform X1 [K00922; EC 2.7.1.153]
  pik3cd (131469169): (RefSeq) phosphatidylinositol 4,5-bisphosphate 3-kinase catalytic subunit delta isoform isoform X1 [K00922; EC 2.7.1.153]
  alpl (131460368): (RefSeq) alkaline phosphatase, tissue-nonspecific isozyme [K01077; EC 3.1.3.1]
  alp3 (131462867): (RefSeq) alkaline phosphatase, tissue-nonspecific isozyme [K01077; EC 3.1.3.1]
  alpi.1 (131465370): (RefSeq) alkaline phosphatase, intestinal, tandem duplicate 1 isoform X1 [K01077; EC 3.1.3.1]
  alpi.2 (131465371): (RefSeq) intestinal-type alkaline phosphatase [K01077; EC 3.1.3.1]
  131443963: cathepsin B-like [K01363; EC 3.4.22.1]
  ctsba (131459736): (RefSeq) cathepsin B [K01363; EC 3.4.22.1]
  ctsl.1 (131444953): (RefSeq) cathepsin L.1 [K01365; EC 3.4.22.15]
  ctsla (131464338): (RefSeq) cathepsin La [K01365; EC 3.4.22.15]
  cts12 (131465993): (RefSeq) procathepsin L [K01365; EC 3.4.22.15]
  131447680: cathepsin S-like [K01368; EC 3.4.22.27]
  ctss2.1 (131471103): (RefSeq) cathepsin S, ortholog2, tandem duplicate 1 [K01368; EC 3.4.22.27]
  ctss1 (131447679): (RefSeq) cathepsin S, ortholog 1 [K01371; EC 3.4.22.38]
  ctsk (131471799): (RefSeq) cathepsin K [K01371; EC 3.4.22.38]
  ctsd (131459990): (RefSeq) cathepsin D [K01379; EC 3.4.23.5]
  napsa (131475113): (RefSeq) napsin-A [K01379; EC 3.4.23.5]
  mmp9 (131469289): (RefSeq) matrix metalloproteinase-9 [K01403; EC 3.4.24.35]
  dnm1a (131446052): (RefSeq) dynamin-1a isoform X1 [K01528; EC 3.6.5.5]
  dnm3b (131461212): (RefSeq) dynamin-3 [K01528; EC 3.6.5.5]
  131464276: dynamin-1-like isoform X1 [K01528; EC 3.6.5.5]
  atp6v1h (131463254): V-type H+-transporting ATPase subunit H [K02144]
  131458976: V-type proton ATPase catalytic subunit A-like [K02145; EC 7.1.2.2]
  atp6v1ab (131473533): (RefSeq) V-type proton ATPase catalytic subunit A [K02145; EC 7.1.2.2]
  atp6v1b2b (131445969): (RefSeq) V-type proton ATPase subunit B, brain isoform [K02147]
  atp6v1b2a (131474151): (RefSeq) V-type proton ATPase subunit B, kidney isoform [K02147]
  atp6v1c2 (131445070): V-type H+-transporting ATPase subunit C [K02148]
  atp6v1c1b (131447962): V-type H+-transporting ATPase subunit C [K02148]
  131470843: V-type H+-transporting ATPase subunit C [K02148]
  atp6v1d (131443655): V-type H+-transporting ATPase subunit D [K02149]
  atp6v1e1b (131456699): V-type H+-transporting ATPase subunit E [K02150]
  atp6v1e1a (131470623): V-type H+-transporting ATPase subunit E [K02150]
  atp6v1f (131456651): V-type H+-transporting ATPase subunit F [K02151]
  atp6v1g1 (131446090): V-type H+-transporting ATPase subunit G [K02152]
  atp6v0e2 (131466627): V-type H+-transporting ATPase subunit e [K02153]
  atp6v0e1 (131472639): V-type H+-transporting ATPase subunit e [K02153]
  atp6v0a2a (131446560): (RefSeq) V-type proton ATPase 116 kDa subunit a 2 [K02154]
  atp6v0a1b (131448642): (RefSeq) V-type proton ATPase 116 kDa subunit a isoform X1 [K02154]
  atp6v0a2b (131463560): (RefSeq) V-type proton ATPase 116 kDa subunit a [K02154]
  tcirg1b (131472589): (RefSeq) T cell immune regulator 1, ATPase H+ transporting V0 subunit a3b [K02154]
  atp6v0a1a (131474923): (RefSeq) V-type proton ATPase 116 kDa subunit a isoform X1 [K02154]
  atp6v0cb (131448282): V-type H+-transporting ATPase 16kDa proteolipid subunit [K02155]
  atp6v0ca (131476063): V-type H+-transporting ATPase 16kDa proteolipid subunit [K02155]
  pik3r1 (131446655): phosphoinositide-3-kinase regulatory subunit alpha/beta/delta [K02649]
  pik3r2 (131462145): phosphoinositide-3-kinase regulatory subunit alpha/beta/delta [K02649]
  131463507: phosphoinositide-3-kinase regulatory subunit alpha/beta/delta [K02649]
  pik3r3b (131465568): phosphoinositide-3-kinase regulatory subunit alpha/beta/delta [K02649]
  131466118: phosphoinositide-3-kinase regulatory subunit alpha/beta/delta [K02649]
  131468312: phosphoinositide-3-kinase regulatory subunit alpha/beta/delta [K02649]
  atp6v0b (131470428): V-type H+-transporting ATPase 21kDa proteolipid subunit [K03661]
  atp6ap1a (131468925): V-type H+-transporting ATPase S1 subunit [K03662]
  atp6ap1b (131469240): V-type H+-transporting ATPase S1 subunit [K03662]
  131466539: complement C3-like isoform X1 [K03990]
  131466570: complement C3-like [K03990]
  131466571: complement C3-like isoform X1 [K03990]
  131466573: complement C3-like isoform X1 [K03990]
  131466574: complement C3-like isoform X1 [K03990]
  131466577: complement C3-like [K03990]
  131466756: complement C3-like [K03990]
  131466799: complement C3-like isoform X1 [K03990]
  131466800: complement C3-like [K03990]
  131466801: complement C3-like isoform X1 [K03990]
  131466804: complement C3-like isoform X1 [K03990]
  131467173: complement C3-like [K03990]
  131467310: complement C3-like [K03990]
  131448634: ras-related C3 botulinum toxin substrate 1-like [K04392]
  131475099: ras-related C3 botulinum toxin substrate 1-like [K04392]
  dctn1b (131445358): dynactin 1 [K04648]
  131455970: dynactin 1 [K04648]
  thbs4b (131446509): (RefSeq) thrombospondin-4-B [K04659]
  131448986: thrombospondin-2-like [K04659]
  thbs4a (131463626): (RefSeq) thrombospondin-4a [K04659]
  comp (131465680): (RefSeq) cartilage oligomeric matrix protein [K04659]
  thbs3a (131471769): (RefSeq) thrombospondin-3a [K04659]
  thbs2a (131474092): (RefSeq) thrombospondin-2 isoform X1 [K04659]
  cftr (131469576): (RefSeq) cystic fibrosis transmembrane conductance regulator [K05031; EC 5.6.1.6]
  tlr1 (131473092): toll-like receptor 1 [K05398]
  tap1 (131471962): (RefSeq) antigen peptide transporter 1 [K05653; EC 7.4.2.14]
  tap2a (131447060): (RefSeq) LOW QUALITY PROTEIN: antigen peptide transporter 2a [K05654; EC 7.4.2.14]
  tap2t (131448228): (RefSeq) antigen peptide transporter 2 [K05654; EC 7.4.2.14]
  131463415: actin, non-muscle 6.2 [K05692]
  actb1 (131467700): (RefSeq) actin, cytoplasmic 1 [K05692]
  actb2 (131474918): (RefSeq) actin, cytoplasmic 2 [K05692]
  131461527: integrin beta-1-like isoform X1 [K05719]
  itgb1a (131466830): (RefSeq) integrin beta-1a isoform X1 [K05719]
  syk (131446127): (RefSeq) tyrosine-protein kinase SYK isoform X1 [K05855; EC 2.7.10.2]
  cd36 (131456485): (RefSeq) platelet glycoprotein 4 [K06259]
  131448893: integrin alpha-M-like isoform X1 [K06461]
  itgb2 (131455582): (RefSeq) integrin beta-2 [K06464]
  131455855: low affinity immunoglobulin gamma Fc receptor II-a [K06472]
  131464482: integrin alpha-2-like [K06481]
  131460397: integrin alpha-5-like isoform X1 [K06484]
  itga5 (131468396): (RefSeq) integrin alpha-5 [K06484]
  itgav (131443991): (RefSeq) integrin alpha-V [K06487]
  131448495: integrin beta-3-like isoform X1 [K06493]
  131475027: integrin beta-3-like [K06493]
  cd63 (131468541): (RefSeq) CD63 antigen [K06497]
  131462166: high affinity immunoglobulin gamma Fc receptor I [K06498]
  131448484: lysosome-associated membrane glycoprotein 1-like [K06528]
  lamp1a (131459640): (RefSeq) lysosome-associated membrane glycoprotein 1a [K06528]
  lamp2 (131472398): (RefSeq) lysosome-associated membrane glycoprotein 2 isoform X1 [K06528]
  131446181: mannose receptor, C type [K06560]
  pla2r1 (131459618): mannose receptor, C type [K06560]
  mrc1b (131468455): mannose receptor, C type [K06560]
  mrc1a (131469175): mannose receptor, C type [K06560]
  mrc2 (131475227): mannose receptor, C type [K06560]
  itgb5 (131476683): integrin beta 5 [K06588]
  131446919: major histocompatibility complex class I-related gene protein-like [K06751]
  131446920: major histocompatibility complex class I-related gene protein-like [K06751]
  131446921: major histocompatibility complex class I-related gene protein-like [K06751]
  131447120: major histocompatibility complex class I-related gene protein-like [K06751]
  131447121: major histocompatibility complex class I-related gene protein-like isoform X1 [K06751]
  131447122: major histocompatibility complex class I-related gene protein-like [K06751]
  131447137: major histocompatibility complex class I-related gene protein-like isoform X1 [K06751]
  131447601: H-2 class I histocompatibility antigen, Q10 alpha chain-like [K06751]
  131447859: major histocompatibility complex class I-related gene protein-like [K06751]
  131455857: H-2 class II histocompatibility antigen, E-S beta chain-like [K06752]
  131455858: H-2 class II histocompatibility antigen, E-S beta chain-like [K06752]
  131455859: mamu class II histocompatibility antigen, DR alpha chain-like isoform X1 [K06752]
  131455860: mamu class II histocompatibility antigen, DR alpha chain-like [K06752]
  131455873: mamu class II histocompatibility antigen, DR alpha chain-like [K06752]
  131455877: H-2 class II histocompatibility antigen, E-S beta chain-like [K06752]
  131470835: H-2 class II histocompatibility antigen, A-U alpha chain-like [K06752]
  131471056: H-2 class II histocompatibility antigen, A-U alpha chain-like [K06752]
  131471219: H-2 class II histocompatibility antigen, A-U alpha chain-like [K06752]
  131471220: H-2 class II histocompatibility antigen, E-S beta chain-like [K06752]
  131471670: H-2 class II histocompatibility antigen, E-S beta chain-like [K06752]
  sec61g (131470547): protein transport protein SEC61 subunit gamma and related proteins [K07342]
  131441226: tubulin alpha chain-like [K07374]
  131446569: tubulin alpha-1B chain-like [K07374]
  131446809: tubulin alpha-1B chain-like [K07374]
  131448511: tubulin alpha chain-like [K07374]
  131449054: tubulin alpha-1A chain-like [K07374]
  131450512: tubulin alpha chain-like [K07374]
  131453742: tubulin alpha chain-like [K07374]
  131455312: tubulin alpha chain [K07374]
  131455313: tubulin alpha-1C chain-like [K07374]
  131463680: tubulin alpha-1C chain-like [K07374]
  131463774: tubulin alpha-8 chain-like isoform X1 [K07374]
  131463775: tubulin alpha-1C chain-like [K07374]
  tuba5 (131468156): (RefSeq) tubulin alpha 5 [K07374]
  131468160: tubulin alpha chain-like [K07374]
  131468337: tubulin alpha-1C chain-like [K07374]
  131468803: tubulin alpha chain [K07374]
  tuba1a (131469233): (RefSeq) tubulin alpha-1A chain [K07374]
  131469234: tubulin alpha chain-like [K07374]
  131444512: tubulin beta-4B chain-like [K07375]
  131447851: tubulin beta chain-like [K07375]
  tubb6 (131456364): (RefSeq) tubulin, beta 6 class V [K07375]
  tubb1 (131460270): (RefSeq) tubulin beta-1 chain [K07375]
  131464206: tubulin beta-1 chain [K07375]
  131466601: tubulin beta-2A chain-like [K07375]
  zgc:65894 (131466607): (RefSeq) tubulin beta-4B chain [K07375]
  tubb5 (131470976): (RefSeq) tubulin beta-5 chain [K07375]
  131474802: tubulin beta-4B chain-like [K07375]
  tubb4bl (131475844): (RefSeq) tubulin beta-4B chain [K07375]
  131475994: tubulin beta-4B chain-like [K07375]
  131476051: tubulin beta-4B chain-like [K07375]
  131476054: tubulin beta-4B chain-like [K07375]
  131476055: tubulin beta-4B chain-like [K07375]
  131476066: tubulin beta-4B chain-like [K07375]
  rac2 (131467567): Ras-related C3 botulinum toxin substrate 2 [K07860]
  rab27a (131459561): Ras-related protein Rab-27A [K07885]
  rab27b (131446106): (RefSeq) ras-related protein Rab-27B [K07886]
  131464554: ras-related protein Rab-27B-like [K07886]
  rab5aa (131447216): (RefSeq) RAB5A, member RAS oncogene family, a [K07887]
  rab5ab (131471357): (RefSeq) RAB5A, member RAS oncogene family, b [K07887]
  rab5b (131475383): (RefSeq) ras-related protein Rab-5B [K07888]
  131448810: ras-related protein Rab-5C-like [K07889]
  rab5c (131475007): (RefSeq) ras-related protein Rab-5C [K07889]
  131460391: ras-related protein rab7 [K07897; EC 3.6.5.2]
  131461304: ras-related protein rab7-like [K07897; EC 3.6.5.2]
  cyba (131459533): cytochrome b-245, alpha polypeptide [K08009]
  ncf2 (131470226): neutrophil cytosolic factor 2 [K08010]
  ncf1 (131449237): neutrophil cytosolic factor 1 [K08011]
  ncf4 (131466525): neutrophil cytosolic factor 4 [K08012]
  canx (131472344): calnexin [K08054]
  calr3a (131465280): calreticulin [K08057]
  calr (131465453): calreticulin [K08057]
  calr3b (131472615): calreticulin [K08057]
  pik3r4 (131471527): (RefSeq) phosphoinositide 3-kinase regulatory subunit 4 isoform X1 [K08333; EC 2.7.11.1]
  becn1 (131448461): beclin [K08334]
  atg12 (131471575): (RefSeq) ubiquitin-like protein ATG12 [K08336]
  atg7 (131460958): (RefSeq) ubiquitin-like modifier-activating enzyme ATG7 isoform X1 [K08337]
  atg5 (131471583): autophagy-related protein 5 [K08339]
  gabarapa (131456099): (RefSeq) GABA(A) receptor-associated protein a [K08341]
  131460113: gamma-aminobutyric acid receptor-associated protein-like 2 [K08341]
  gabarapl2 (131470446): (RefSeq) gamma-aminobutyric acid receptor-associated protein-like 2 [K08341]
  zgc:92606 (131471753): (RefSeq) gamma-aminobutyric acid receptor-associated protein-like 1 [K08341]
  atg4b (131465349): cysteine protease ATG4 [K08342; EC 3.4.22.-]
  atg4c (131466141): cysteine protease ATG4 [K08342; EC 3.4.22.-]
  atg4da (131467587): cysteine protease ATG4 [K08342; EC 3.4.22.-]
  131476174: cysteine protease ATG4 [K08342; EC 3.4.22.-]
  atg3 (131445122): (RefSeq) ubiquitin-like-conjugating enzyme ATG3 [K08343]
  131443445: syntaxin-7-like [K08488]
  stx18 (131460535): syntaxin 18 [K08492]
  131445027: synaptosomal-associated protein 23-like isoform X1 [K08508]
  vamp7 (131472563): (RefSeq) vesicle-associated membrane protein 7 [K08515]
  sec22ba (131460575): vesicle transport protein SEC22 [K08517]
  sec22bb (131466247): vesicle transport protein SEC22 [K08517]
  sec61b (131471468): protein transport protein SEC61 subunit beta [K09481]
  m6pr (131470750): (RefSeq) cation-dependent mannose-6-phosphate receptor [K10089]
  tlr2 (131456918): (RefSeq) toll-like receptor 2 [K10159]
  tlr18 (131471321): (RefSeq) toll-like receptor 18 [K10159]
  dync1h1 (131445128): (RefSeq) cytoplasmic dynein 1 heavy chain 1 isoform X1 [K10413]
  dync2h1 (131462484): dynein cytoplasmic 2 heavy chain [K10414]
  dync1i2a (131445388): dynein cytoplasmic 1 intermediate chain [K10415]
  dync1i1a (131447225): dynein cytoplasmic 1 intermediate chain [K10415]
  131460401: dynein cytoplasmic 1 intermediate chain [K10415]
  dync2li1 (131473934): dynein cytoplasmic 2 light intermediate chain [K10417]
  dynll2b (131457950): dynein light chain LC8-type [K10418]
  dynll2a (131463160): dynein light chain LC8-type [K10418]
  dynll1 (131464593): dynein light chain LC8-type [K10418]
  131466595: dynein light chain LC8-type [K10418]
  dynlrb1 (131460814): dynein light chain roadblock-type [K10419]
  dynlt1b (131444113): dynein light chain Tctex-type 1/3 [K10420]
  131445525: dynein light chain Tctex-type 1/3 [K10420]
  131455235: dynein light chain Tctex-type 1/3 [K10420]
  dctn2 (131460365): dynactin 2 [K10424]
  dctn3 (131470791): dynactin 3 [K10425]
  dctn4 (131472890): dynactin 4 [K10426]
  dctn5 (131475167): dynactin 5 [K10427]
  dctn6 (131457331): dynactin 6 [K10428]
  131466453: dynactin 6 [K10428]
  map1lc3a (131460813): microtubule-associated protein 1 light chain [K10435]
  map1lc3c (131467120): microtubule-associated protein 1 light chain [K10435]
  map1lc3b (131470496): microtubule-associated protein 1 light chain [K10435]
  map1lc3cl (131472688): microtubule-associated protein 1 light chain [K10435]
  sec61a1a (131461278): protein transport protein SEC61 subunit alpha [K10956]
  131461279: protein transport protein SEC61 subunit alpha [K10956]
  131459426: aminopeptidase N-like [K11140; EC 3.4.11.2]
  131470083: aminopeptidase N-like isoform X1 [K11140; EC 3.4.11.2]
  131470091: aminopeptidase Ey-like [K11140; EC 3.4.11.2]
  131470125: aminopeptidase N-like [K11140; EC 3.4.11.2]
  131470674: aminopeptidase N-like [K11140; EC 3.4.11.2]
  131470675: aminopeptidase N-like isoform X1 [K11140; EC 3.4.11.2]
  hgs (131475840): hepatocyte growth factor-regulated tyrosine kinase substrate [K12182]
  eea1 (131469808): early endosome antigen 1 [K12478]
  nos1 (131463796): (RefSeq) nitric oxide synthase, brain isoform X1 [K13240; EC 1.14.13.39]
  131448170: syntaxin-4-like [K13502]
  stx4 (131448171): (RefSeq) syntaxin-4 [K13502]
  131447590: vesicle-associated membrane protein 2 [K13504]
  vamp2 (131458606): vesicle-associated membrane protein 2 [K13504]
  vamp3 (131461415): vesicle-associated membrane protein 3 [K13505]
  stx12 (131447965): (RefSeq) syntaxin-12 [K13813]
  131470825: syntaxin-12-like [K13813]
  coro1a (131475895): (RefSeq) coronin-1A [K13882]
  rilp (131463192): Rab-interacting lysosomal protein [K13883]
  131471812: macrophage receptor with collagenous structure [K13884]
  scarb1 (131446246): (RefSeq) scavenger receptor class B member 1 isoform X1 [K13885]
  131446323: lysozyme C-like [K13915; EC 3.2.1.17]
  131446326: lysozyme C-like [K13915; EC 3.2.1.17]
  131446354: lysozyme C-like [K13915; EC 3.2.1.17]
  131446384: lysozyme C-like [K13915; EC 3.2.1.17]
  131446385: lysozyme C-like [K13915; EC 3.2.1.17]
  actr1b (131446188): (RefSeq) actin related protein 1B [K16575]
  actr10 (131443166): actin-related protein 10 [K16576]
  thbs1b (131443827): thrombospondin 1 [K16857]
  131444991: thrombospondin 1 [K16857]
  atg16l1 (131462119): autophagy-related protein 16-1 [K17890]
  rubcn (131465473): run domain Beclin-1 interacting and cysteine-rich containing protein [K19330]
  rabgef1 (131458710): Rab5 GDP/GTP exchange factor [K20131]
  rabgef1l (131462100): Rab5 GDP/GTP exchange factor [K20131]
  131463400: Rab5 GDP/GTP exchange factor [K20131]
  vps11 (131458880): vacuolar protein sorting-associated protein 11 [K20179]
  vps16 (131448323): vacuolar protein sorting-associated protein 16 [K20180]
  vps18 (131444137): vacuolar protein sorting-associated protein 18 [K20181]
  vps33a (131464395): vacuolar protein sorting-associated protein 33A [K20182]
  vps39 (131444802): Vam6/Vps39-like protein vacuolar protein sorting-associated protein 39 [K20183]
  vps41 (131466398): vacuolar protein sorting-associated protein 41 [K20184]
  mon1bb (131461392): vacuolar fusion protein MON1 [K20195]
  131462356: autophagy-related protein 16-2 [K20868]
  uvrag (131458828): UV radiation resistance-associated gene protein [K21249]
  cybb (131445509): NADPH oxidase 2 [K21421; EC 1.-.-.-]
  hvcn1 (131472938): voltage-gated hydrogen channel 1 [K22644]
  131466560: dynamin-2-like isoform X1 [K23484; EC 3.6.5.5]
  dnm2a (131475904): (RefSeq) dynamin-3 isoform X1 [K23484; EC 3.6.5.5]
  131461336: bactericidal permeability-increasing protein [K25374]
  bpifcl (131469276): (RefSeq) lipopolysaccharide-binding protein [K25374]
  ccz1 (131448095): vacuolar fusion protein CCZ1, animal type [K27045]
  gapvd1 (131463738): GTPase-activating protein and VPS9 domain-containing protein 1 [K27566]
